Complex: Predicted complex DPCD-RUVBL1-RUVBL2-TNFSF13
Organism: Homo sapiens
Complex Portal accession: CPX-24788

Components:
1. TNFSF13 (Tumor necrosis factor ligand superfamily member 13, UniProt O75888)
2. DPCD (Protein DPCD, UniProt Q9BVM2)
3. RUVBL2 (RuvB-like 2, UniProt Q9Y230)
4. RUVBL1 (RuvB-like 1, UniProt Q9Y265)

hu.MAP: huMAP3_06881.1
Evidence: machine learning method evidence used in automatic assertion (ECO:0008004)